Organism: Allium sativum
Source: MapMan bin assignment (PLAZA 5.0)

Genes assigned to this bin (1):
- Asa0G05431

MapMan bin: Carbohydrate metabolism > starch metabolism > granule initiation > initiation factor (PTST2)
Identifier: 3.2.1.1
Parent bin: Carbohydrate metabolism > starch metabolism > granule initiation
